Vitamin B6 metabolism in Edwardsiella tarda FL6 60
Subsystem of AGORA2 Edwardsiella tarda FL6 60, a genome-scale metabolic model of Edwardsiella tarda FL6 60, version 2.01. It holds 13 reactions and 14 genes.

1. Erythrose 4-phosphate dehydrogenase, EC 1.2.1.72
   D-Erythrose 4-phosphate + Water + Nicotinamide adenine dinucleotide <=> 4-Phospho-D-erythronate + 2 proton + Nicotinamide adenine dinucleotide - reduced  (cytosol)
   Genes: 6666666.59001.peg.2806 or 6666666.59001.peg.1427

2. Erythronate 4-phosphate (4per) dehydrogenase, EC 1.1.1.290
   4-Phospho-D-erythronate + Nicotinamide adenine dinucleotide <=> proton + Nicotinamide adenine dinucleotide - reduced + 2-Oxo-3-hydroxy-4-phosphobutanoate  (cytosol)
   Genes: 718251.5.2269_3.peg or 718251.5.2783_4.peg

3. O-Phospho-4-hydroxy-L-threonine:2-oxoglutarate aminotransferase, EC 2.6.1.52
   L-glutamate + 2-Oxo-3-hydroxy-4-phosphobutanoate <=> 2-Oxoglutarate + O-Phospho-4-hydroxy-L-threonine  (cytosol)
   Genes: 718251.5.2043.peg

4. 4-Hydroxy-L-threonine synthase, EC 4.2.3.1
   Water + O-Phospho-4-hydroxy-L-threonine => 4-Hydroxy-L-threonine + hydrogenphosphate  (cytosol)
   Genes: 6666666.59001.peg.529

5. Pyridoxine 5-phosphate synthase, EC 2.6.99.2
   1-deoxy-D-xylulose 5-phosphate + Nicotinamide adenine dinucleotide + O-Phospho-4-hydroxy-L-threonine => Carbon dioxide + 2 Water + proton + Nicotinamide adenine dinucleotide - reduced + Pyridoxine 5-phosphate + hydrogenphosphate  (cytosol)
   Genes: 6666666.59001.peg.2547

6. Pyridoxine 5-Phosphate Oxidase, EC 1.4.3.5
   O2 + Pyridoxine 5-phosphate => Hydrogen peroxide + Pyridoxal 5-phosphate  (cytosol)
   Genes: 718251.5.1579.peg

7. pyridoxine 5-phosphate oxidase (anaerboic, EC 1.4.3.5
   Nicotinamide adenine dinucleotide + Pyridoxine 5-phosphate => proton + Nicotinamide adenine dinucleotide - reduced + Pyridoxal 5-phosphate  (cytosol)
   Genes: 6666666.59001.peg.1579

8. NAD-dependent threonine 4-phosphate dehydrogenase, EC 1.1.1.262
   Nicotinamide adenine dinucleotide + O-Phospho-4-hydroxy-L-threonine <=> 2-Amino-3-oxo-4-phosphonooxybutyrate + proton + Nicotinamide adenine dinucleotide - reduced  (cytosol)
   Genes: 718251.5.561_6.peg

9. pyridoxine 5-phosphate synthase, EC 2.6.99.2
   3-Amino-2-oxopropyl phosphate + 1-deoxy-D-xylulose 5-phosphate => 2 Water + proton + Pyridoxine 5-phosphate + hydrogenphosphate  (cytosol)
   Genes: 718251.5.2547.peg

10. Pyridoxamine Kinase, EC 2.7.1.35
   ATP + Pyridoxamine => ADP + proton + Pyridoxamine 5-phosphate  (cytosol)
   Genes: 6666666.59001.peg.1583

11. Pyridoxamine 5-Phosphate Oxidase, EC 1.4.3.5
   Water + O2 + Pyridoxamine 5-phosphate => Hydrogen peroxide + Ammonium + Pyridoxal 5-phosphate  (cytosol)
   Genes: 6666666.59001.peg.1581

12. Pyridoxal Kinase, EC 2.7.1.35
   ATP + Pyridoxal => ADP + proton + Pyridoxal 5-phosphate  (cytosol)
   Genes: 718251.5.1581_11.peg

13. Pyridoxine Kinase, EC 2.7.1.35
   ATP + Pyridoxine => ADP + proton + Pyridoxine 5-phosphate  (cytosol)
   Genes: 6666666.59001.peg.1583

Genes: 6666666.59001.peg.529, 6666666.59001.peg.2806, 6666666.59001.peg.1427, 718251.5.2043.peg, 718251.5.1579.peg, 6666666.59001.peg.1579, 6666666.59001.peg.2547, 718251.5.2547.peg, 718251.5.2269_3.peg, 718251.5.2783_4.peg, 718251.5.561_6.peg, 6666666.59001.peg.1581, 6666666.59001.peg.1583, 718251.5.1581_11.peg